Folate polyglutamylation I

Organism: Oryza glaberrima
Source: Plant Reactome R-OGL-1119617; GO: tetrahydrofolylpolyglutamate biosynthetic process (GO:0046901)

Inferred computationally, by protein orthology, from the curated rice pathway; names of forms and residue numbers follow that pathway's proteins.

Parent pathway: Cofactor biosyntheses

Steps (the source gives no order):

1. Glycine hydroxymethyltransferase II
Reaction: 5,10-methylene-THF + Gly + H2O → L-Ser + THF
Compartment: cytosol
Where:
  5,10-methylene-THF = (6R)-5,10-methylenetetrahydrofolic acid
  Gly = glycine zwitterion
  L-Ser = L-serine zwitterion
  THF = (6S)-5,6,7,8-tetrahydrofolate(2-)
Follows, from another pathway: dihydrofolate reductase (in Tetrahydrofolate biosynthesis I)

2. folylpolyglutamate synthetase
Reaction: ATP + a tetrahydrofolate polyglutamate + L-Glu → ADP + Pi + a tetrahydrofolate polyglutamate
Compartment: cytosol
Catalyst: tetrahydrofolate synthase, tetrahydrofolylpolyglutamate synthase activity (EC 6.3.2.17)
Where:
  L-Glu = L-glutamate(1-)
  tetrahydrofolate synthase = any of LOC127765068, LOC127753082
Follows, from another pathway: Glycine hydroxymethyltransferase (in Glycine biosynthesis I); dihydrofolate reductase (in Tetrahydrofolate biosynthesis I)

3. a 5,10-methylene-tetrahydrofolate+L-glutamate+ATP->a 5,10-methylene-tetrahydrofolate+phosphate+ADP
Reaction: 5,10-methylenetetrahydrofolate(2-) + L-Glu + ATP → 5,10-methylenetetrahydrofolate(2-) + Pi + ADP
Compartment: cytosol
Catalyst: tetrahydrofolate synthase, tetrahydrofolylpolyglutamate synthase activity (EC 6.3.2.17)
Where:
  5,10-methylenetetrahydrofolate(2-) = (6R)-5,10-methylenetetrahydrofolate(2-)
Follows, from another pathway: Glycine hydroxymethyltransferase (in Glycine biosynthesis I)

4. an N10-formyl-tetrahydrofolate+L-glutamate+ATP->an N10-formyl-tetrahydrofolate+ADP+phosphate
Reaction: an N10-formyl-tetrahydrofolate + L-Glu + ATP → an N10-formyl-tetrahydrofolate + ADP + Pi
Compartment: cytosol
Catalyst: tetrahydrofolate synthase, tetrahydrofolylpolyglutamate synthase activity (EC 6.3.2.17)

Members (2): LOC127753082, LOC127765068